Biotin metabolism in Yersinia aleksiciae
Subsystem of 263819.5 (emmamglass/ProbioticsAndWomensHealth), a genome-scale metabolic model of Yersinia aleksiciae. It holds 7 reactions and 12 genes.
The model file names no subsystems; reactions are grouped by the subsystem or pathway that their identifiers have in BiGG, VMH, KEGG or MetaCyc, so a group may be only a fragment of its pathway.
Identifiers like vas:GT360_05015 are KEGG genes, often of other species, which seem to stand in for this genome's matching genes.

reaction | equation | compartment | EC | gene rule | PMID
rxn16385_c: S-Adenosyl-L-Methionine:Malonyl-Coa O-Methyltransferase | Malonyl-CoA + S-Adenosyl-L-methionine ⇌ Malonyl-CoA methyl ester + S-Adenosyl-homocysteine | cytosol | 2.1.1.197 | vas:GT360_05015 or pct:PC1_1507 or yak:ACZ76_02550 or aamy:GFC30_2301 or pfq:QQ39_12390 | -
rxn16573_c: Pimelyl-[Acyl-Carrier Protein] Methyl Ester Hydrolase | O-[S-(6-methoxycarbonylhexanoyl)pantetheine-4'-phosphoryl]-L-serine(1-) residue + H2O ⇌ 7-Hydroxy-7-oxoheptanoyl-[acyl-carrier protein] + Methanol | cytosol | 3.1.1.85 | yak:ACZ76_08160 | -
rxn02297_c: 6-Carboxyhexanoyl-Coa:L-Alanine C-Carboxyhexanoyltransferase (Decarboxylating) | Pimeloyl-CoA + L-Alanine + H+ ⇌ 8-Amino-7-oxononanoate + CoA + CO2 | cytosol | 2.3.1.47 | yak:ACZ76_02555 | -
rxn27779_c: 7,8-diaminonanoate transaminase | S-Adenosyl-L-methionine + 8-Amino-7-oxononanoate ⇌ S-Adenosyl-4-methylthio-2-oxobutanoate + 7-8-Diaminononanoate | cytosol | 2.6.1.62 | yak:ACZ76_02565 | -
rxn27785_c: 7,8-Diaminononanoate:carbon-dioxide cyclo-ligase | 7-8-Diaminononanoate + ATP + CO2 → Dethiobiotin + ADP + Phosphate + 3 H+ | cytosol | 6.3.3.3 | yak:ACZ76_02545 or ymo:HRD69_15620 or sgl:SG1466 | -
rxn00792_c: Biotin:CoA ligase (AMP-forming) | BIOT + ATP → Biotinyl-5-AMP + PPi | cytosol | 6.2.1.11, 6.3.4.10, 6.3.4.11 | yak:ACZ76_07545 | -
rxn06864_c: Biotinyl-5'-AMP:apo-[carboxylase] ligase (AMP-forming) | Apo-[carboxylase] + Biotinyl-5-AMP ⇌ AMP + 2 H+ + Holo-[carboxylase] | cytosol | 6.3.4.10, 6.3.4.11, 6.3.4.15 | yak:ACZ76_07545 | -